Phenylalanine, tyrosine and tryptophan biosynthesis in unclassified Lactobacillus (metagenomic species pangenome msp_1947)
Subsystem of Gut microbiome atlas model msp_1947, a genome-scale metabolic model of unclassified Lactobacillus (metagenomic species pangenome msp_1947). It holds 7 reactions.
The model file names no subsystems; reactions are grouped by the subsystem or pathway that their identifiers have in BiGG, VMH, KEGG or MetaCyc, so a group may be only a fragment of its pathway.

1. Phosphoenolpyruvate:D-erythrose-4-phosphate (rxn01332), EC 2.5.1.54, 4.1.2.15
   H2O + Phosphoenolpyruvate + D-Erythrose4-phosphate => Phosphate + H+ + DAHP  (cytosol)

2. 2-Dehydro-3-deoxy-D-arabino-heptonate 7-phosphate phosphate-lyase (rxn02212), EC 4.2.3.4, 4.6.1.3
   DAHP => Phosphate + H+ + 5-Dehydroquinate  (cytosol)

3. 3-Dehydroquinate hydro-lyase (rxn02213), EC 4.2.1.10
   5-Dehydroquinate => H2O + 3-Dehydroshikimate  (cytosol)

4. Shikimate:NADP+ 5-oxidoreductase (rxn01740), EC 1.1.1.25, 1.1.1.282
   NADP + Shikimate <=> NADPH + H+ + 3-Dehydroshikimate  (cytosol)

5. ATP:shikimate 3-phosphotransferase (rxn01739), EC 2.7.1.71
   ATP + Shikimate => ADP + 3-phosphoshikimate  (cytosol)

6. Phosphoenolpyruvate:3-phosphoshikimate (rxn02476), EC 2.5.1.19
   Phosphoenolpyruvate + 3-phosphoshikimate <=> Phosphate + H+ + 5-O--1-Carboxyvinyl-3-phosphoshikimate  (cytosol)

7. 5-O-(1-Carboxyvinyl)-3-phosphoshikimate phosphate-lyase (rxn01255), EC 4.2.3.5
   5-O--1-Carboxyvinyl-3-phosphoshikimate => Phosphate + H+ + Chorismate  (cytosol)